Pathway: Butanoate metabolism - Leeuwenhoekiella palythoae
KEGG pathway lpal00650
Organism: Leeuwenhoekiella palythoae (Prokaryotes > Bacteria > Bacteroidota > Leeuwenhoekiella)
Genes are placed on KEGG's reference pathway by orthology. The organism may not use every step.
Only part of this genome's gene assignments is listed here.
Class: Metabolism > Carbohydrate metabolism

## Reactions
Acetyl-CoA <=> Acetoacetyl-CoA. 2 Acetyl-CoA <=> CoA + Acetoacetyl-CoA (R00238, EC 2.3.1.9). Catalysed by acetyl-CoA C-acetyltransferase: LDL79_01210.
(S)-3-Hydroxy-3-methylglutaryl-CoA => Acetoacetate + Acetyl-CoA. (S)-3-Hydroxy-3-methylglutaryl-CoA <=> Acetyl-CoA + Acetoacetate (R01360, EC 4.1.3.4). Catalysed by hydroxymethylglutaryl-CoA lyase: LDL79_14845.
Succinate semialdehyde => Succinate. Succinate semialdehyde + NAD+ + H2O <=> Succinate + NADH + H+ (R00713, EC 1.2.1.16). Catalysed by succinate-semialdehyde dehydrogenase / glutarate-semialdehyde dehydrogenase: LDL79_00700, LDL79_14345.
Succinate semialdehyde => Succinate. Succinate semialdehyde + NADP+ + H2O <=> Succinate + NADPH + H+ (R00714, EC 1.2.1.16, 1.2.1.79). Catalysed by succinate-semialdehyde dehydrogenase / glutarate-semialdehyde dehydrogenase: LDL79_00700, LDL79_14345.
Acetoacetate <=> Acetoacetyl-CoA. Succinyl-CoA + Acetoacetate <=> Succinate + Acetoacetyl-CoA (R00410, EC 2.8.3.5). Catalysed by 3-oxoacid CoA-transferase subunit A: LDL79_06800; 3-oxoacid CoA-transferase subunit B: LDL79_06790.
Succinate <=> Fumarate. Quinone + Succinate <=> Hydroquinone + Fumarate (R02164, EC 1.3.5.1). Catalysed by succinate dehydrogenase flavoprotein subunit: LDL79_08005; succinate dehydrogenase iron-sulfur subunit: LDL79_08010.
Pyruvate => (S)-2-Acetolactate. (S)-2-Acetolactate + CO2 <=> 2 Pyruvate (R00226, EC 2.2.1.6). Catalysed by acetolactate synthase I/II/III large subunit: ilvB (LDL79_14370); acetolactate synthase I/III small subunit: ilvN (LDL79_14375).
Crotonoyl-CoA <=> (S)-3-Hydroxybutanoyl-CoA. (S)-3-Hydroxybutanoyl-CoA <=> Crotonoyl-CoA + H2O (R03026, EC 4.2.1.150). Catalysed by short-chain-enoyl-CoA hydratase: LDL79_06680.
(S)-3-Hydroxybutanoyl-CoA <=> Acetoacetyl-CoA. (S)-3-Hydroxybutanoyl-CoA + NAD+ <=> Acetoacetyl-CoA + NADH + H+ (R01975, EC 1.1.1.35). Catalysed by 3-hydroxyacyl-CoA dehydrogenase: LDL79_00175.
(S)-3-Hydroxybutanoyl-CoA <=> Acetoacetyl-CoA. (S)-3-Hydroxybutanoyl-CoA + NADP+ <=> Acetoacetyl-CoA + NADPH + H+ (R01976, EC 1.1.1.157). Catalysed by 3-hydroxybutyryl-CoA dehydrogenase: LDL79_17025.
